Organism: Citrus sinensis
Source: PlantRegMap
Method: promoter scan with the factor's binding motif, no further support

Genes with the motif in their promoter (319):
orange1.1g000174m.g, orange1.1g001018m.g, orange1.1g001099m.g, orange1.1g001145m.g, orange1.1g001195m.g, orange1.1g001361m.g, orange1.1g001440m.g, orange1.1g001568m.g, orange1.1g001814m.g, orange1.1g001863m.g, orange1.1g002340m.g, orange1.1g002476m.g, orange1.1g002676m.g, orange1.1g002758m.g, orange1.1g003056m.g, orange1.1g003349m.g, orange1.1g003368m.g, orange1.1g003567m.g, orange1.1g003606m.g, orange1.1g003790m.g, orange1.1g004028m.g, orange1.1g004033m.g, orange1.1g004498m.g, orange1.1g004565m.g, orange1.1g004855m.g,
orange1.1g005277m.g, orange1.1g005316m.g, orange1.1g005374m.g, orange1.1g005380m.g, orange1.1g005553m.g, orange1.1g005704m.g, orange1.1g005756m.g, orange1.1g005965m.g, orange1.1g006103m.g, orange1.1g006206m.g, orange1.1g006377m.g, orange1.1g006399m.g, orange1.1g006446m.g, orange1.1g006692m.g, orange1.1g006702m.g, orange1.1g007165m.g, orange1.1g007285m.g, orange1.1g007357m.g, orange1.1g007543m.g, orange1.1g007890m.g, orange1.1g007975m.g, orange1.1g008336m.g, orange1.1g008597m.g, orange1.1g008610m.g, orange1.1g008623m.g,
orange1.1g008646m.g, orange1.1g008827m.g, orange1.1g008844m.g, orange1.1g009054m.g, orange1.1g009342m.g, orange1.1g009344m.g, orange1.1g009382m.g, orange1.1g009992m.g, orange1.1g010639m.g, orange1.1g010855m.g, orange1.1g012016m.g, orange1.1g012534m.g, orange1.1g012716m.g, orange1.1g012832m.g, orange1.1g012852m.g, orange1.1g012907m.g, orange1.1g013023m.g, orange1.1g013039m.g, orange1.1g013155m.g, orange1.1g013684m.g, orange1.1g013845m.g, orange1.1g013990m.g, orange1.1g014276m.g, orange1.1g014310m.g, orange1.1g014340m.g,
orange1.1g014365m.g, orange1.1g014622m.g, orange1.1g014695m.g, orange1.1g014734m.g, orange1.1g014772m.g, orange1.1g014833m.g, orange1.1g014982m.g, orange1.1g015162m.g, orange1.1g015164m.g, orange1.1g015268m.g, orange1.1g015616m.g, orange1.1g016333m.g, orange1.1g016353m.g, orange1.1g017119m.g, orange1.1g017634m.g, orange1.1g017793m.g, orange1.1g017911m.g, orange1.1g017992m.g, orange1.1g018425m.g, orange1.1g018524m.g, orange1.1g018586m.g, orange1.1g018593m.g, orange1.1g018747m.g, orange1.1g018916m.g, orange1.1g019200m.g,
orange1.1g019343m.g, orange1.1g019444m.g, orange1.1g019445m.g, orange1.1g019581m.g, orange1.1g019584m.g, orange1.1g019636m.g, orange1.1g019891m.g, orange1.1g019961m.g, orange1.1g020462m.g, orange1.1g020931m.g, orange1.1g021279m.g, orange1.1g021896m.g, orange1.1g021995m.g, orange1.1g022083m.g, orange1.1g023080m.g, orange1.1g023412m.g, orange1.1g023881m.g, orange1.1g024001m.g, orange1.1g024193m.g, orange1.1g024714m.g, orange1.1g024763m.g, orange1.1g024891m.g, orange1.1g024982m.g, orange1.1g024983m.g, orange1.1g025148m.g,
orange1.1g025193m.g, orange1.1g025214m.g, orange1.1g025243m.g, orange1.1g025532m.g, orange1.1g025565m.g, orange1.1g025744m.g, orange1.1g026040m.g, orange1.1g026183m.g, orange1.1g026240m.g, orange1.1g026416m.g, orange1.1g026482m.g, orange1.1g026645m.g, orange1.1g026845m.g, orange1.1g027304m.g, orange1.1g027307m.g, orange1.1g027375m.g, orange1.1g027596m.g, orange1.1g027751m.g, orange1.1g027929m.g, orange1.1g027997m.g, orange1.1g028183m.g, orange1.1g028305m.g, orange1.1g028709m.g, orange1.1g029643m.g, orange1.1g030077m.g,
orange1.1g030292m.g, orange1.1g030468m.g, orange1.1g030487m.g, orange1.1g030711m.g, orange1.1g030907m.g, orange1.1g030964m.g, orange1.1g031031m.g, orange1.1g031324m.g, orange1.1g031463m.g, orange1.1g031812m.g, orange1.1g031939m.g, orange1.1g033048m.g, orange1.1g033311m.g, orange1.1g033324m.g, orange1.1g033344m.g, orange1.1g033356m.g, orange1.1g033521m.g, orange1.1g033538m.g, orange1.1g034102m.g, orange1.1g034281m.g, orange1.1g034425m.g, orange1.1g034513m.g, orange1.1g034546m.g, orange1.1g034647m.g, orange1.1g034693m.g,
orange1.1g034709m.g, orange1.1g034866m.g, orange1.1g035041m.g, orange1.1g035068m.g, orange1.1g035257m.g, orange1.1g035522m.g, orange1.1g035695m.g, orange1.1g035739m.g, orange1.1g035767m.g, orange1.1g035860m.g, orange1.1g036369m.g, orange1.1g036386m.g, orange1.1g036518m.g, orange1.1g036672m.g, orange1.1g036679m.g, orange1.1g036851m.g, orange1.1g036889m.g, orange1.1g037075m.g, orange1.1g037392m.g, orange1.1g037424m.g, orange1.1g037425m.g, orange1.1g037839m.g, orange1.1g037913m.g, orange1.1g038294m.g, orange1.1g038325m.g,
orange1.1g038362m.g, orange1.1g038384m.g, orange1.1g038428m.g, orange1.1g038551m.g, orange1.1g038609m.g, orange1.1g038634m.g, orange1.1g038664m.g, orange1.1g038695m.g, orange1.1g038728m.g, orange1.1g038815m.g, orange1.1g038816m.g, orange1.1g038887m.g, orange1.1g038902m.g, orange1.1g038951m.g, orange1.1g038958m.g, orange1.1g039118m.g, orange1.1g039586m.g, orange1.1g039602m.g, orange1.1g039647m.g, orange1.1g039772m.g, orange1.1g039858m.g, orange1.1g039883m.g, orange1.1g040051m.g, orange1.1g040073m.g, orange1.1g040134m.g,
orange1.1g040200m.g, orange1.1g040206m.g, orange1.1g040245m.g, orange1.1g040258m.g, orange1.1g040592m.g, orange1.1g040682m.g, orange1.1g040698m.g, orange1.1g040823m.g, orange1.1g041006m.g, orange1.1g041058m.g, orange1.1g041609m.g, orange1.1g041759m.g, orange1.1g041775m.g, orange1.1g041781m.g, orange1.1g041794m.g, orange1.1g041800m.g, orange1.1g041822m.g, orange1.1g041894m.g, orange1.1g042029m.g, orange1.1g042128m.g, orange1.1g042169m.g, orange1.1g042246m.g, orange1.1g042411m.g, orange1.1g042412m.g, orange1.1g042429m.g,
orange1.1g042688m.g, orange1.1g042936m.g, orange1.1g042940m.g, orange1.1g042966m.g, orange1.1g043027m.g, orange1.1g043067m.g, orange1.1g043102m.g, orange1.1g043185m.g, orange1.1g043217m.g, orange1.1g043323m.g, orange1.1g043362m.g, orange1.1g043501m.g, orange1.1g043606m.g, orange1.1g043765m.g, orange1.1g043833m.g, orange1.1g043883m.g, orange1.1g044053m.g, orange1.1g044254m.g, orange1.1g044272m.g, orange1.1g044311m.g, orange1.1g044521m.g, orange1.1g044523m.g, orange1.1g044890m.g, orange1.1g044964m.g, orange1.1g044976m.g,
orange1.1g045072m.g, orange1.1g045148m.g, orange1.1g045150m.g, orange1.1g045309m.g, orange1.1g045315m.g, orange1.1g045405m.g, orange1.1g045448m.g, orange1.1g045496m.g, orange1.1g045634m.g, orange1.1g045658m.g, orange1.1g045679m.g, orange1.1g045705m.g, orange1.1g045707m.g, orange1.1g045826m.g, orange1.1g045835m.g, orange1.1g045877m.g, orange1.1g046274m.g, orange1.1g046350m.g, orange1.1g046360m.g, orange1.1g046364m.g, orange1.1g046546m.g, orange1.1g046586m.g, orange1.1g046732m.g, orange1.1g046764m.g, orange1.1g047044m.g,
orange1.1g047119m.g, orange1.1g047148m.g, orange1.1g047194m.g, orange1.1g047263m.g, orange1.1g047336m.g, orange1.1g047355m.g, orange1.1g047356m.g, orange1.1g047375m.g, orange1.1g047475m.g, orange1.1g047556m.g, orange1.1g047704m.g, orange1.1g047974m.g, orange1.1g047991m.g, orange1.1g048062m.g, orange1.1g048284m.g, orange1.1g048502m.g, orange1.1g048602m.g, orange1.1g048640m.g, orange1.1g048822m.g

Regulon: orange1.1g043122m.g targets
